Valine, leucine and isoleucine degradation - Acinetobacter chenhuanii
KEGG pathway achu00280
Organism: Acinetobacter chenhuanii (Prokaryotes > Bacteria > other Gammaproteobacteria > Acinetobacter)
The steps and any description are KEGG's general ones. This genome's genes are matched to them by orthology.
Only part of this genome's gene assignments is listed here.
Class: Metabolism > Amino acid metabolism

[Reactions]
* 2-Methylbut-2-enoyl-CoA => (2S,3S)-3-Hydroxy-2-methylbutanoyl-CoA. (2S,3S)-3-Hydroxy-2-methylbutanoyl-CoA <=> 2-Methylbut-2-enoyl-CoA + H2O (R04204, EC 4.2.1.17). Catalysed by 3-hydroxyacyl-CoA dehydrogenase / enoyl-CoA hydratase / 3-hydroxybutyryl-CoA epimerase: ABLB96_17890; 3-hydroxyacyl-CoA dehydrogenase / enoyl-CoA hydratase / 3-hydroxybutyryl-CoA epimerase / enoyl-CoA isomerase: fadB (ABLB96_04190).
* (2S,3S)-3-Hydroxy-2-methylbutanoyl-CoA <=> 2-Methylacetoacetyl-CoA. (2S,3S)-3-Hydroxy-2-methylbutanoyl-CoA + NAD+ <=> 2-Methylacetoacetyl-CoA + NADH + H+ (R04203, EC 1.1.1.35). Catalysed by 3-hydroxyacyl-CoA dehydrogenase / enoyl-CoA hydratase / 3-hydroxybutyryl-CoA epimerase: ABLB96_17890; 3-hydroxyacyl-CoA dehydrogenase / enoyl-CoA hydratase / 3-hydroxybutyryl-CoA epimerase / enoyl-CoA isomerase: fadB.
* 2-Methylacetoacetyl-CoA => Propanoyl-CoA + Acetyl-CoA. Propanoyl-CoA + Acetyl-CoA <=> CoA + 2-Methylacetoacetyl-CoA (R00927, EC 2.3.1.16). Catalysed by acetyl-CoA acyltransferase: fadA (ABLB96_04185).
* Acetyl-CoA <=> Acetoacetyl-CoA. 2 Acetyl-CoA <=> CoA + Acetoacetyl-CoA (R00238, EC 2.3.1.16). Catalysed by acetyl-CoA acyltransferase: fadA.
* 2-Methylprop-2-enoyl-CoA => (S)-3-Hydroxyisobutyryl-CoA. 2-Methylprop-2-enoyl-CoA + H2O <=> (S)-3-Hydroxyisobutyryl-CoA (R04224, EC 4.2.1.17). Catalysed by 3-hydroxyacyl-CoA dehydrogenase / enoyl-CoA hydratase / 3-hydroxybutyryl-CoA epimerase: ABLB96_17890; 3-hydroxyacyl-CoA dehydrogenase / enoyl-CoA hydratase / 3-hydroxybutyryl-CoA epimerase / enoyl-CoA isomerase: fadB.
* (S)-3-Hydroxyisobutyrate <=> (S)-Methylmalonate semialdehyde. (S)-3-Hydroxyisobutyrate + NAD+ <=> (S)-Methylmalonate semialdehyde + NADH + H+ (R05066, EC 1.1.1.31). Catalysed by 3-hydroxyisobutyrate dehydrogenase: mmsB (ABLB96_03280).
* 3-Methylcrotonyl-CoA <=> 3-Hydroxyisovaleryl-CoA. 3-Hydroxyisovaleryl-CoA <=> 3-Methylcrotonyl-CoA + H2O (R04137, EC 4.2.1.17). Catalysed by 3-hydroxyacyl-CoA dehydrogenase / enoyl-CoA hydratase / 3-hydroxybutyryl-CoA epimerase: ABLB96_17890; 3-hydroxyacyl-CoA dehydrogenase / enoyl-CoA hydratase / 3-hydroxybutyryl-CoA epimerase / enoyl-CoA isomerase: fadB.
* 2-Methyl-3-oxopropanoate => Propanoyl-CoA. 2-Methyl-3-oxopropanoate + CoA + NAD+ <=> Propanoyl-CoA + CO2 + NADH + H+ (R00922, EC 1.2.1.27). Catalysed by malonate-semialdehyde dehydrogenase (acetylating) / methylmalonate-semialdehyde dehydrogenase: ABLB96_14115.
